Streptomycin biosynthesis - Neisseria macacae
KEGG pathway nmb00521
Organism: Neisseria macacae (Prokaryotes > Bacteria > Betaproteobacteria > Neisseria)
Projected from a reference pathway through KEGG orthologs, so not all of it need apply to this organism.
Only part of this genome's gene assignments is listed here.
Class: Metabolism > Biosynthesis of other secondary metabolites

[dTDP-L-Rha biosynthesis, Glc-1P => dTDP-L-Rha (module M00793, complete in this genome)]
1) D-Glucose 1-phosphate => dTDP-glucose. dTTP + D-Glucose 1-phosphate <=> Diphosphate + dTDP-glucose (R02328, EC 2.7.7.24). Catalysed by glucose-1-phosphate thymidylyltransferase: rfbA (MON40_09765).
2) dTDP-glucose => dTDP-4-oxo-6-deoxy-D-glucose. dTDP-glucose <=> dTDP-4-oxo-6-deoxy-D-glucose + H2O (R06513, EC 4.2.1.46). Catalysed by dTDP-glucose 4,6-dehydratase: rffG (MON40_09755).
3) dTDP-4-oxo-6-deoxy-D-glucose <=> dTDP-4-dehydro-beta-L-rhamnose (R06514, EC 5.1.3.13). Catalysed by dTDP-4-dehydrorhamnose 3,5-epimerase: rfbC (MON40_09770).
4) dTDP-4-dehydro-beta-L-rhamnose => dTDP-L-rhamnose. dTDP-L-rhamnose + NADP+ <=> dTDP-4-dehydro-beta-L-rhamnose + NADPH + H+ (R02777, EC 1.1.1.133). Catalysed by dTDP-4-dehydrorhamnose reductase: rfbD (MON40_09830).

[Further reactions]
D-Glucose 1-phosphate <=> D-Glucose 6-phosphate (R08639, EC 5.4.2.2). Catalysed by phosphomannomutase / phosphoglucomutase: MON40_09080.
1D-myo-Inositol 3-phosphate => myo-Inositol. 1D-myo-Inositol 3-phosphate + H2O <=> myo-Inositol + Orthophosphate (R01187, EC 3.1.3.25). Catalysed by myo-inositol-1(or 4)-monophosphatase: MON40_06455, MON40_11310.
D-Glucose => D-Glucose 6-phosphate. ATP + D-Glucose <=> ADP + D-Glucose 6-phosphate (R00299, EC 2.7.1.2). Catalysed by glucokinase: MON40_02995.

[Modules complete in this genome]
dTDP-L-Rha biosynthesis, Glc-1P => dTDP-L-Rha (M00793)
